A KEGG organism pathway
Organism: Pseudomonas beijingensis (Prokaryotes > Bacteria > other Gammaproteobacteria > Pseudomonas)
Projected from a reference pathway through KEGG orthologs, so not all of it need apply to this organism.
Only part of this genome's gene assignments is listed here.

Reaction sequence 1 (genes listed for only part of it):
1) D-Glucose 1-phosphate => dTDP-glucose. dTTP + D-Glucose 1-phosphate <=> Diphosphate + dTDP-glucose (R02328, EC 2.7.7.24). Catalysed by glucose-1-phosphate thymidylyltransferase: rfbA (PSH84_06140).
2) dTDP-glucose => dTDP-4-oxo-6-deoxy-D-glucose. dTDP-glucose <=> dTDP-4-oxo-6-deoxy-D-glucose + H2O (R06513, EC 4.2.1.46). Catalysed by dTDP-glucose 4,6-dehydratase: rfbB (PSH84_06145).
3) dTDP-4-oxo-6-deoxy-D-glucose <=> dTDP-4-dehydro-beta-L-rhamnose (R06514, EC 5.1.3.13). Catalysed by dTDP-4-dehydrorhamnose 3,5-epimerase: rfbC (PSH84_06135).
4) dTDP-4-dehydro-beta-L-rhamnose => dTDP-L-rhamnose. Reaction R02777.

Name of this pathway: Polyketide sugar unit biosynthesis - Pseudomonas beijingensis
KEGG pathway pbej00523
Class: Metabolism > Metabolism of terpenoids and polyketides

Modules complete in this genome:
dTDP-L-Rha biosynthesis, Glc-1P => dTDP-L-Rha (M00793)
